MapMan bin: Protein homeostasis > ubiquitin-proteasome system > 26S proteasome > 19S regulatory particle > ATPase components > regulatory component RPT6
Species: Zea mays
Database: MapMan bin assignment (PLAZA 5.0)
Identifier: 19.2.5.2.1.6
Parent bin: Protein homeostasis > ubiquitin-proteasome system > 26S proteasome > 19S regulatory particle > ATPase components

Genes assigned to this bin (2):
- LOC100273032 (26S protease regulatory subunit 8 homolog B)
- LOC100274445 (uncharacterized LOC100274445)
